Lipoate biosynthesis in Sinirhodobacter HNIBRBA609

Genome GCF_027594485.1 (Alphaproteobacteria); 2 of 3 orthologous groups present.

- LipA, Lipoate synthase (COG0320; EC 2.8.1.8): O5O51_RS07815 (WP_218631095.1, 316 aa)
- LipB, Lipoate-protein ligase B (COG0321; EC 2.3.1.181): O5O51_RS11070 (WP_301653823.1, 224 aa)
Not found in this genome: LplA (COG0095)
